Organism: Calamus simplicifolius
Source: MapMan bin assignment (PLAZA 5.0)

Genes assigned to this bin (3):
- CALSI_Maker00010411
- CALSI_Maker00023056
- CALSI_Maker00044823

MapMan bin: Phytohormone action > jasmonic acid > conjugation and degradation > jasmonoyl-amino acid hydroxylase
Identifier: 11.7.3.4
Parent bin: Phytohormone action > jasmonic acid > conjugation and degradation
